A KEGG organism pathway
Organism: Dipodomys merriami (Merriam's kangaroo rat) (Eukaryotes > Animals > Mammals > Rodents)
Projected from a reference pathway through KEGG orthologs, so not all of it need apply to this organism.
Only part of this genome's gene assignments is listed here.

Interactions and regulation (reference wiring, genes placed by orthology)
- Rasa1 inhibits Kras.
- Kras activates Braf.
- Braf binds Ywhab group (Ywhab, Ywhaz, Ywhaq, 138811397 [YWHAB_Q_Z]).
- Braf phosphorylates Map2k1.
- Map2k1 phosphorylates Mapk1/138841723 [ERK].
- Mapk1/138841723 [ERK] inhibits Cic/138813336 [CIC] and Tle7/138807609 [GRO] by phosphorylation.
- Mapk1/138841723 [ERK] phosphorylates Ets1.
- Ets1 induces expression of Prox1.
- Tle7/138807609 [GRO] represses expression of Nr2e1.
- Cic/138813336 [CIC] represses expression of Nr2e1.
- Ros1 activates Grb2.
- Grb2 activates Sos1/Sos2.
- Sos1/Sos2 activates Kras.
- Spry2 inhibits Grb2.
- Spry2 activates 138813947 [RASA3]/138817559 [RASA3].
- 138813947 [RASA3]/138817559 [RASA3] inhibits Kras.
- Ppp2ca/Ppp2cb dephosphorylates 138807776 [KSR2] and Braf.
- 138807776 [KSR2] binds Ywhab group.
- Cnksr2 activates Braf.
- Ipo7 activates Mapk1/138841723 [ERK].
- Siah1 binds Tbl1xr1.
- Siah1 activates Ube2d1/Ube2d3/Ube2d2.
- Frk/138808754 [FRK] phosphorylates Dok2.
- Src phosphorylates Dok2.
- Tec phosphorylates Dok2.
- Rreb1 inhibits Jun.
- Jun induces expression of Bmp4 and Pfn1 group (Pfn1, Pfn4, 138804496 [PFN], 138837660 [PFN]).
- Rac1 activates Map3k9.
- Map3k9 phosphorylates Map2k7.
- Map2k7 phosphorylates Mapk9/Mapk10/Mapk8.
- Mapk9/Mapk10/Mapk8 phosphorylates Jun.
- Ppm1b inhibits Map3k9 and Map3k7 by dephosphorylation.
- Map3k7 phosphorylates Map2k7 and Map2k4.
- Map2k4 phosphorylates Mapk9/Mapk10/Mapk8.
- Cyld activates Traf6.
- Traf6 binds Map3k7.
- Tab2 binds Traf6 and Map3k7.
- Map3k4 phosphorylates Map2k3.
- Map2k3 phosphorylates Mapk12/Mapk13/Mapk14.
- Mapk12/Mapk13/Mapk14 phosphorylates Atf2 and Mef2a.
- Mapk12/Mapk13/Mapk14 indirectly induces expression of Tbx2.
- Atf2 induces expression of Duox1.
- Mef2a induces expression of Sod2.
- Map3k5 phosphorylates Map2k3.
- Map3k7 phosphorylates Map2k3.
- Map3k9 phosphorylates Map2k3.
- Bmp4 activates Bmpr1b.
- Bmpr1b acts indirectly on Mapk12/Mapk13/Mapk14.

Genes
- Ets1 (138838882): C-ets-1 [K02678]
- Sos1 (138829216): son of sevenless [K03099]
- Sos2 (138830886): son of sevenless [K03099]
- Traf6 (138833973): TNF receptor-associated factor 6 [K03175; EC 2.3.2.27]
- Rasa1 (138832906): Ras GTPase-activating protein 1 [K04352]
- Egfr (138809444): epidermal growth factor receptor [K04361; EC 2.7.10.1]
- Grb2 (138807343): growth factor receptor-bound protein 2 [K04364]
- Braf (138809860): B-Raf proto-oncogene serine/threonine-protein kinase [K04365; EC 2.7.11.1]
- Map2k1 (138808865): mitogen-activated protein kinase kinase 1 [K04368; EC 2.7.12.2]
- Mapk1 (138808266): mitogen-activated protein kinase 1 [K04371; EC 2.7.11.24]
- 138841723: mitogen-activated protein kinase 3 [K04371; EC 2.7.11.24]
- Ppp2ca (138807917): serine/threonine-protein phosphatase 2A catalytic subunit [K04382; EC 3.1.3.16]
- Ppp2cb (138823191): serine/threonine-protein phosphatase 2A catalytic subunit [K04382; EC 3.1.3.16]
- Rac1 (138834790): Ras-related C3 botulinum toxin substrate 1 [K04392]
- Tab2 (138819290): TAK1-binding protein 2 [K04404]
- Map3k9 (138832863): mitogen-activated protein kinase kinase kinase 9 [K04417; EC 2.7.11.25]
- Map3k5 (138819251): mitogen-activated protein kinase kinase kinase 5 [K04426; EC 2.7.11.25]
- Map3k7 (138819394): mitogen-activated protein kinase kinase kinase 7 [K04427; EC 2.7.11.25]
- Map3k4 (138819286): mitogen-activated protein kinase kinase kinase 4 [K04428; EC 2.7.11.25]
- Map2k4 (138830556): mitogen-activated protein kinase kinase 4 [K04430; EC 2.7.12.2]
- Map2k7 (138813871): mitogen-activated protein kinase kinase 7 [K04431; EC 2.7.12.2]
- Map2k3 (138830783): mitogen-activated protein kinase kinase 3 [K04432; EC 2.7.12.2]
- Mapk9 (138807956): mitogen-activated protein kinase 8/9/10 (c-Jun N-terminal kinase) [K04440; EC 2.7.11.24]
- Mapk10 (138820600): mitogen-activated protein kinase 8/9/10 (c-Jun N-terminal kinase) [K04440; EC 2.7.11.24]
- Mapk8 (138825964): mitogen-activated protein kinase 8/9/10 (c-Jun N-terminal kinase) [K04440; EC 2.7.11.24]
- Mapk12 (138811934): p38 MAP kinase [K04441; EC 2.7.11.24]
- Mapk13 (138828128): p38 MAP kinase [K04441; EC 2.7.11.24]
- Mapk14 (138828129): p38 MAP kinase [K04441; EC 2.7.11.24]
- Jun (138803313): transcription factor AP-1 [K04448]
- Atf2 (138825901): cyclic AMP-dependent transcription factor ATF-2 [K04450]
- Ppm1b (138829241): protein phosphatase 1B [K04461; EC 3.1.3.16]
- 138807609: transducin-like enhancer protein 6 [K04497]
- Tle7 (138829711): transducin-like enhancer protein 7 [K04497]
- Siah1 (138820248): E3 ubiquitin-protein ligase SIAH1 [K04506; EC 2.3.2.27]
- Tbl1xr1 (138806474): transducin (beta)-like 1 [K04508]
- Sod2 (138819339): superoxide dismutase, Fe-Mn family [K04564; EC 1.15.1.1]
- Bmp4 (138834580): (RefSeq) bone morphogenetic protein 4 isoform X1 [K04662]
- Ros1 (138822546): proto-oncogene tyrosine-protein kinase ROS [K05088; EC 2.7.10.1]
- Src (138816965): tyrosine-protein kinase Src [K05704; EC 2.7.10.2]
- 138804496: profilin-2 [K05759]
- Pfn1 (138813296): profilin-1 [K05759]
- Pfn4 (138829085): profilin-4 [K05759]
- 138837660: profilin-2 [K05759]
- Ube2d1 (138826079): ubiquitin-conjugating enzyme E2 D [K06689; EC 2.3.2.23]
- Ube2d3 (138826950): ubiquitin-conjugating enzyme E2 D [K06689; EC 2.3.2.23]
- Ube2d2 (138837393): ubiquitin-conjugating enzyme E2 D [K06689; EC 2.3.2.23]
- Tec (138821077): tyrosine-protein kinase Tec [K07364; EC 2.7.10.2]
- Kras (138820008): GTPase KRas [K07827]
- Nr2e1 (138819457): nuclear receptor subfamily 2 group E member 1 [K08545]
- Cyld (138820234): ubiquitin carboxyl-terminal hydrolase CYLD [K08601; EC 3.4.19.12]
- Frk (138803141): fyn-related kinase [K08892; EC 2.7.10.2]
- 138808754: fyn-related kinase [K08892; EC 2.7.10.2]
- Mef2a (138842033): MADS-box transcription enhancer factor 2A [K09260]
- Tbx2 (138830617): T-box protein 2 [K10176]
- 138813947: ras GTPase-activating protein 3-like isoform X1 [K12380]
- 138817559: ras GTPase-activating protein 3 isoform X1 [K12380]
- Duox1 (138804893): dual oxidase 1 isoform X1 [K13411; EC 1.6.3.1, 1.11.1.-]
- Bmpr1b (138826914): bone morphogenetic protein receptor type-1B [K13578; EC 2.7.11.30]
- Ywhab (138805198): (RefSeq) 14-3-3 protein beta/alpha [K16197]
- Ywhaz (138805903): (RefSeq) 14-3-3 protein zeta/delta [K16197]
- 138811397: 14-3-3 protein theta [K16197]
- Ywhaq (138822463): (RefSeq) 14-3-3 protein theta [K16197]
- Spry2 (138814031): protein sprouty homolog 2 [K17383]
- Cnksr2 (138840442): connector enhancer of kinase suppressor of Ras 2 [K17536]
- 138807776: kinase suppressor of Ras 2 isoform X1 [K18529; EC 2.7.11.1]
- Rreb1 (138828463): ras-responsive element-binding protein 1 [K20210]
- Prox1 (138841051): prospero homeobox 1 [K20211]
- Ipo7 (138836515): importin-7 [K20223]
- Cic (138811240): capicua transcriptional repressor [K20225]
- 138813336: capicua transcriptional repressor [K20225]
- Dok2 (138823333): docking protein 2 [K20234]

Name of this pathway: MAPK signaling pathway - fly - Dipodomys merriami (Merriam's kangaroo rat)
KEGG pathway dmer04013
Class: Environmental Information Processing > Signal transduction

The mitogen-activated protein kinase (MAPK) signaling cascades that are highly conserved from yeast to mammals use protein phosphorylation to convey signals intracellularly, and play a crucial role in mitosis, apoptosis, motility and metabolism. In fruit fly, three major classes of MAPK pathways have been distinguished with little or no redundancy, including extracellular signal-regulated kinase (ERK) / Rolled, c-Jun N-terminal kinase (JNK) / Bsk, and p38 kinase. Signals from growth factors or mitogens are dominantly transduced by the ERK pathway, whereas the JNK and p38 pathways are activated mostly by environmental stresses. The MAPK signaling cascades are typically linked to regulation of gene expression, because transcription factors are often the targets of regulatory phosphorylation events.
